NAD metabolism in Psychrobacter glaciei
Subsystem of Psychrobacter_glaciei_A27_bc71_testmultiplegenomes (TheMEMOLab/SalmonMicrobialGenomeAtlas_SMGA), a genome-scale metabolic model of Psychrobacter glaciei. It holds 20 reactions and 22 genes.

1. L-aspartate oxidase, EC 1.4.3.16, 1.4.3.2
   L-aspartate + H2O + O2 => Hydrogen peroxide + Ammonium + Oxaloacetate  (cytosol)
   Genes: Psychrobacter_glaciei_A27_bc71__testmultiplegenomes.RAST.CDS.994

2. L-aspartate oxidase, EC 1.5.99
   L-aspartate + Fumarate => H+ + Iminoaspartate + Succinate  (cytosol)

3. quinolinate synthase, EC 2.5.1.72
   Dihydroxyacetone phosphate + Iminoaspartate => 2 H2O + phosphate + quinolinate(2-)  (cytosol)
   Genes: Psychrobacter_glaciei_A27_bc71__testmultiplegenomes.RAST.CDS.995

4. Nicotinate-Nucleotide Diphosphorylase (Carboxylating), EC 2.4.2.19
   2 H+ + 5-Phospho-alpha-D-ribose 1-diphosphate + quinolinate(2-) => CO2 + Nicotinate D-ribonucleotide + Diphosphate  (cytosol)
   Genes: Psychrobacter_glaciei_A27_bc71__testmultiplegenomes.RAST.CDS.998

5. Nicotinate-Nucleotide Adenylyltransferase, EC 2.7.7.1, 2.7.7.18
   ATP + H+ + Nicotinate D-ribonucleotide => Deamino-NAD+ + Diphosphate  (cytosol)
   Genes: Psychrobacter_glaciei_A27_bc71__testmultiplegenomes.RAST.CDS.463

6. NAD synthase (nh3), EC 6.3.1.5, 6.3.5.1
   ATP + Deamino-NAD+ + Ammonium => AMP + H+ + NAD+ + Diphosphate  (cytosol)
   Genes: Psychrobacter_glaciei_A27_bc71__testmultiplegenomes.RAST.CDS.560

7. Nicotinate-nucleotide dimethylbenzimidazole phosphoribosyltransferase, EC 2.4.2.21
   5,6-Dimethylbenzimidazole + Nicotinate D-ribonucleotide => N1-(5-Phospho-alpha-D-ribosyl)-5,6-dimethylbenzimidazole + H+ + Nicotinate  (cytosol)

8. nicotinic acid mononucleotide pyrophosphorylase, EC 6.3.4.21
   ATP + H2O + Nicotinate + 5-Phospho-alpha-D-ribose 1-diphosphate => ADP + Nicotinate D-ribonucleotide + phosphate + Diphosphate  (cytosol)
   Genes: Psychrobacter_glaciei_A27_bc71__testmultiplegenomes.RAST.CDS.1973

9. Nicotinate D-Ribonucleotide Phosphohydrolase, EC 3.1.3.-, 3.1.3.5
   H2O + Nicotinate D-ribonucleotide => Nicotinate D-ribonucleoside + phosphate  (cytosol)
   Genes: Psychrobacter_glaciei_A27_bc71__testmultiplegenomes.RAST.CDS.1044 or Psychrobacter_glaciei_A27_bc71__testmultiplegenomes.RAST.CDS.2901 or Psychrobacter_glaciei_A27_bc71__testmultiplegenomes.RAST.CDS.393

10. NAPRTase, EC 2.4.2.11
   H+ + Nicotinate + 5-Phospho-alpha-D-ribose 1-diphosphate => Nicotinate D-ribonucleotide + Diphosphate  (cytosol)
   Genes: Psychrobacter_glaciei_A27_bc71__testmultiplegenomes.RAST.CDS.1973

11. L-aspartate oxidase, EC 1.4.3.16
   L-aspartate + O2 => Hydrogen peroxide + H+ + Iminoaspartate  (cytosol)
   Genes: Psychrobacter_glaciei_A27_bc71__testmultiplegenomes.RAST.CDS.994

12. NAD diphosphatase, EC 3.6.1.22, 3.6.1.9
   H2O + NAD+ => AMP + 2 H+ + NMN  (cytosol)
   Genes: Psychrobacter_glaciei_A27_bc71__testmultiplegenomes.RAST.CDS.2185

13. nicotinamide-nucleotide adenylyltransferase, EC 2.7.7.1, 2.7.7.18
   ATP + H+ + NMN => NAD+ + Diphosphate  (cytosol)
   Genes: Psychrobacter_glaciei_A27_bc71__testmultiplegenomes.RAST.CDS.2684 or Psychrobacter_glaciei_A27_bc71__testmultiplegenomes.RAST.CDS.2839 or Psychrobacter_glaciei_A27_bc71__testmultiplegenomes.RAST.CDS.463

14. NMN phosphatase
   ADP + H+ + NMN => ATP + N-Ribosylnicotinamide  (cytosol)
   Genes: Psychrobacter_glaciei_A27_bc71__testmultiplegenomes.RAST.CDS.2684 or Psychrobacter_glaciei_A27_bc71__testmultiplegenomes.RAST.CDS.1855

15. NAD Kinase, EC 2.7.1.23
   ATP + NAD+ => ADP + H+ + NADP+  (cytosol)
   Genes: Psychrobacter_glaciei_A27_bc71__testmultiplegenomes.RAST.CDS.1184

16. NAD kinase (dTTP), EC 2.7.1.23
   dTTP + NAD+ => dTDP + H+ + NADP+  (cytosol)
   Genes: Psychrobacter_glaciei_A27_bc71__testmultiplegenomes.RAST.CDS.1184

17. Nicotinamide Ribotide (NMN) Synthetase, EC 2.4.2.12
   H+ + Nicotinamide + 5-Phospho-alpha-D-ribose 1-diphosphate => NMN + Diphosphate  (cytosol)
   Genes: Psychrobacter_glaciei_A27_bc71__testmultiplegenomes.RAST.CDS.2841

18. NADH peroxidase
   Hydrogen peroxide + H+ + NADH => 2 H2O + NAD+  (cytosol)
   Genes: Psychrobacter_glaciei_A27_bc71__testmultiplegenomes.RAST.CDS.2707 or Psychrobacter_glaciei_A27_bc71__testmultiplegenomes.RAST.CDS.2704

19. NAD(P) transhydrogenase (B-specific)
   NAD+ + NADPH <=> NADH + NADP+  (cytosol)
   Genes: Psychrobacter_glaciei_A27_bc71__testmultiplegenomes.RAST.CDS.921 or Psychrobacter_glaciei_A27_bc71__testmultiplegenomes.RAST.CDS.2086 or Psychrobacter_glaciei_A27_bc71__testmultiplegenomes.RAST.CDS.920 or (Psychrobacter_glaciei_A27_bc71__testmultiplegenomes.RAST.CDS.923 or Psychrobacter_glaciei_A27_bc71__testmultiplegenomes.RAST.CDS.922)

20. NAD(P) transhydrogenase, EC 1.6.1.1
   2 H+ [extracellular space] + NADH [cytosol] + NADP+ [cytosol] => 2 H+ [cytosol] + NAD+ [cytosol] + NADPH [cytosol]
   Genes: Psychrobacter_glaciei_A27_bc71__testmultiplegenomes.RAST.CDS.921 or (Psychrobacter_glaciei_A27_bc71__testmultiplegenomes.RAST.CDS.923 or Psychrobacter_glaciei_A27_bc71__testmultiplegenomes.RAST.CDS.922) or Psychrobacter_glaciei_A27_bc71__testmultiplegenomes.RAST.CDS.920 or Psychrobacter_glaciei_A27_bc71__testmultiplegenomes.RAST.CDS.2086